Organism: Calamus simplicifolius
Source: MapMan bin assignment (PLAZA 5.0)

Component RPN1 (6):
CALSI_Maker00006511, CALSI_Maker00000738, CALSI_Maker00041803, CALSI_Maker00003710, CALSI_Maker00002067, CALSI_Maker00047157

Component RPN11 (4):
CALSI_Maker00032304, CALSI_Maker00006496, CALSI_Maker00006491, CALSI_Maker00026497

Component RPN12 (2):
CALSI_Maker00025107, CALSI_Maker00041098

Component RPN13 (2):
CALSI_Maker00047240, CALSI_Maker00019438

Component RPN2 (2):
CALSI_Maker00007167, CALSI_Maker00016247

Component RPN3 (2):
CALSI_Maker00005320, CALSI_Maker00031661

Component RPN5 (2):
CALSI_Maker00020376, CALSI_Maker00000225

Component RPN6 (4):
CALSI_Maker00039786, CALSI_Maker00039782, CALSI_Maker00039271, CALSI_Maker00025897

Component RPN7 (6):
CALSI_Maker00025444, CALSI_Maker00047487, CALSI_Maker00016328, CALSI_Maker00040674, CALSI_Maker00025518, CALSI_Maker00025440

Component RPN8 (3):
CALSI_Maker00043937, CALSI_Maker00047991, CALSI_Maker00045352

Component RPN9 (4):
CALSI_Maker00031586, CALSI_Maker00034791, CALSI_Maker00045664, CALSI_Maker00006062

Component RPN10 (4):
CALSI_Maker00040605, CALSI_Maker00040612, CALSI_Maker00026306, CALSI_Maker00032661

MapMan bin: Protein homeostasis > ubiquitin-proteasome system > 26S proteasome > 19S regulatory particle > non-ATPase components
Identifier: 19.2.5.2.2
Parent bin: Protein homeostasis > ubiquitin-proteasome system > 26S proteasome > 19S regulatory particle
Child terms with annotated genes: Protein homeostasis > ubiquitin-proteasome system > 26S proteasome > 19S regulatory particle > non-ATPase components > regulatory component RPN1 (6); Protein homeostasis > ubiquitin-proteasome system > 26S proteasome > 19S regulatory particle > non-ATPase components > regulatory component RPN11 (4); Protein homeostasis > ubiquitin-proteasome system > 26S proteasome > 19S regulatory particle > non-ATPase components > regulatory component RPN12 (2); Protein homeostasis > ubiquitin-proteasome system > 26S proteasome > 19S regulatory particle > non-ATPase components > regulatory component RPN13 (2); Protein homeostasis > ubiquitin-proteasome system > 26S proteasome > 19S regulatory particle > non-ATPase components > regulatory component RPN2 (2); Protein homeostasis > ubiquitin-proteasome system > 26S proteasome > 19S regulatory particle > non-ATPase components > regulatory component RPN3 (2); Protein homeostasis > ubiquitin-proteasome system > 26S proteasome > 19S regulatory particle > non-ATPase components > regulatory component RPN5 (2); Protein homeostasis > ubiquitin-proteasome system > 26S proteasome > 19S regulatory particle > non-ATPase components > regulatory component RPN6 (4); Protein homeostasis > ubiquitin-proteasome system > 26S proteasome > 19S regulatory particle > non-ATPase components > regulatory component RPN7 (6); Protein homeostasis > ubiquitin-proteasome system > 26S proteasome > 19S regulatory particle > non-ATPase components > regulatory component RPN8 (3); Protein homeostasis > ubiquitin-proteasome system > 26S proteasome > 19S regulatory particle > non-ATPase components > regulatory component RPN9 (4); Protein homeostasis > ubiquitin-proteasome system > 26S proteasome > 19S regulatory particle > non-ATPase components > regulatory component RPN10 (4)
